Clusters of the STRING functional association network
Organism: Paenarthrobacter nicotinovorans

One-carbon metabolic process: folD, glyA, purU, purU-2, folD-2, GAT89490.1, GAT89533.1, folD-3, fhs, GAT85842.1
Cyclodeaminase/cyclohydrolase, and Tetrahydrofolate interconversion: GAT89490.1, GAT89533.1, folD-3, fhs, GAT85842.1
Biotin metabolic process, and Methyltransferase domain 25: GAT86520.1, bioB, tam, GAT87584.1, GAT87627.1, GAT88329.1, kbl, tdh
Protein lipoylation: GAT86772.1, GAT86981.1, lipA, lipB, lipA-2, gcvH
Mixed, incl. Dihydrofolate reductase-like domain superfamily, and Tetrahydrofolylpolyglutamate metabolic process: GAT86378.1, GAT86575.1, GAT86695.1, GAT86696.1, GAT86697.1, GAT87028.1, GAT87112.1, GAT87113.1, GAT87117.1, GAT88054.1, GAT88905.1, GAT85701.1, GAT85702.1, thyA, GAT85704.1, GAT85705.1, GAT85706.1
Mixed, incl. Tetrahydrofolylpolyglutamate metabolic process, and Pyrimidine deoxyribonucleoside monophosphate metabolic process: GAT87028.1, GAT85701.1, GAT85702.1, thyA, GAT85704.1, GAT85705.1, GAT85706.1
RibD C-terminal domain, and Immunoglobulin-like fold: GAT86695.1, GAT86696.1, GAT86697.1, GAT87112.1, GAT87113.1, GAT88054.1
Mixed, incl. Prosthetic group metabolic process, and Molybdopterin oxidoreductase: GAT86358.1, GAT86359.1, GAT86360.1, GAT86368.1, GAT86369.1, GAT86389.1, GAT86747.1, GAT86980.1, GAT87351.1, GAT85627.1, GAT88572.1, GAT88573.1, moaC, GAT88575.1, GAT88576.1, GAT88577.1, GAT88578.1, moaA, GAT88579.1, GAT88581.1, fdhD, GAT88960.1, GAT88961.1, GAT88962.1, GAT88963.1, GAT89223.1, GAT89224.1, GAT89535.1, GAT89536.1, GAT89538.1, fdhD-2, GAT85942.1
Prosthetic group metabolic process, and Cysteine biosynthetic process: GAT87351.1, GAT88572.1, GAT88573.1, moaC, GAT88575.1, moaA, GAT88581.1, fdhD, GAT88960.1, GAT88961.1, GAT88962.1, GAT88963.1, GAT89538.1, GAT85942.1
Prosthetic group metabolic process: GAT88572.1, GAT88573.1, moaC, GAT88575.1, moaA, GAT88581.1
Prosthetic group metabolic process, and HNH endonuclease: fdhD, GAT88960.1, GAT88961.1, GAT88962.1, GAT88963.1
Mixed, incl. Rieske [2Fe-2S] iron-sulphur domain, and BFD-like [2Fe-2S]-binding domain: GAT86358.1, GAT86359.1, GAT86360.1, GAT86368.1, GAT86369.1, GAT86389.1, GAT86747.1, GAT85627.1, GAT89223.1, GAT89224.1
Nitrate assimilation, and BFD-like [2Fe-2S]-binding domain: GAT86358.1, GAT86359.1, GAT86360.1, GAT86368.1, GAT86369.1
Mixed, incl. Selenocompound metabolism, and Iron-sulfur cluster assembly: GAT86399.1, GAT86400.1, GAT86742.1, GAT86743.1, GAT86744.1, GAT86745.1, GAT86746.1, GAT86748.1, GAT86749.1, GAT87031.1, GAT87213.1, GAT87214.1, GAT87382.1, GAT87508.1, GAT87509.1, GAT87510.1, GAT87511.1, GAT87512.1, GAT87513.1, GAT88351.1, GAT85650.1, GAT89397.1, GAT89408.1, GAT89427.1, GAT89428.1, GAT89493.1, GAT89638.1, GAT86081.1, GAT86145.1
Selenocompound metabolism: GAT87213.1, GAT87214.1, GAT87382.1, GAT87512.1, GAT87513.1, GAT85650.1, GAT89397.1, GAT89427.1, GAT89428.1, GAT89493.1, GAT89638.1, GAT86145.1
Response to superoxide, and Thioredoxin domain: GAT87382.1, GAT87512.1, GAT87513.1, GAT89638.1, GAT86145.1
Iron-sulfur cluster assembly, and Aminotransferase class V domain: GAT86399.1, GAT86400.1, GAT86745.1, GAT86746.1, GAT86748.1, GAT86749.1, GAT87031.1, GAT88351.1, GAT89408.1, GAT86081.1
SUF system FeS cluster assembly, SufBD, and Cysteine desulfurase: GAT86399.1, GAT86400.1, GAT86745.1, GAT86746.1, GAT86748.1
Fatty acid degradation, and Coenzyme A transferase: GAT86422.1, GAT86468.1, GAT85462.1, GAT85463.1, GAT85464.1, GAT86627.1, GAT86751.1, GAT86752.1, GAT86783.1, GAT86784.1, GAT86785.1, GAT86786.1, GAT86787.1, GAT86789.1, GAT88162.1, GAT88163.1, GAT88294.1, GAT85652.1, GAT88490.1, GAT88491.1, GAT88521.1, GAT88625.1, GAT88626.1, GAT88627.1, GAT85668.1, GAT88687.1, GAT88819.1, GAT88830.1, GAT88836.1, GAT88837.1, GAT89232.1, GAT89233.1, GAT89234.1, GAT89235.1, GAT89240.1, GAT85736.1, acsA-2, GAT89436.1, GAT89437.1, GAT89505.1, GAT89548.1, GAT89549.1, GAT89550.1, GAT89636.1, GAT89768.1, GAT89795.1, GAT85975.1, GAT85976.1, GAT86256.1
Fatty acid degradation, and Electron transfer flavoprotein domain: GAT86422.1, GAT86468.1, GAT85462.1, GAT85463.1, GAT85464.1, GAT86627.1, GAT86751.1, GAT86752.1, GAT86783.1, GAT86784.1, GAT86785.1, GAT86786.1, GAT86787.1, GAT86789.1, GAT88162.1, GAT88163.1, GAT88294.1, GAT85652.1, GAT88490.1, GAT88491.1, GAT88521.1, GAT88627.1, GAT85668.1, GAT88687.1, GAT88819.1, GAT88830.1, GAT88836.1, GAT88837.1, GAT89232.1, GAT89233.1, GAT89234.1, GAT89235.1, GAT89240.1, GAT85736.1, acsA-2, GAT89505.1, GAT89636.1, GAT89768.1, GAT89795.1, GAT85975.1, GAT85976.1, GAT86256.1
Fatty acid degradation, and Electron transfer flavoprotein domain: GAT86422.1, GAT86468.1, GAT85462.1, GAT85463.1, GAT85464.1, GAT86627.1, GAT86751.1, GAT86752.1, GAT86789.1, GAT88162.1, GAT88163.1, GAT88294.1, GAT85652.1, GAT88490.1, GAT88491.1, GAT88521.1, GAT88627.1, GAT85668.1, GAT88687.1, GAT88819.1, GAT88830.1, GAT88836.1, GAT88837.1, GAT89232.1, GAT89233.1, GAT89234.1, GAT89235.1, GAT89240.1, GAT85736.1, acsA-2, GAT89505.1, GAT89636.1, GAT89768.1, GAT89795.1, GAT85975.1, GAT85976.1, GAT86256.1
Mixed, incl. Amine catabolic process, and PaaX-like protein: GAT86689.1, GAT86690.1, kynA, GAT86692.1, GAT86693.1, GAT86694.1, GAT87129.1, GAT87368.1, GAT87370.1, GAT87371.1, GAT87372.1, GAT87373.1, GAT87374.1, GAT87375.1, GAT87720.1, GAT87721.1, GAT87722.1, GAT87723.1, GAT89660.1
Mixed, incl. Amine catabolic process, and PaaX-like protein: GAT86689.1, GAT86690.1, kynA, GAT86692.1, GAT86693.1, GAT86694.1, GAT87129.1, GAT87720.1, GAT87721.1, GAT87722.1, GAT87723.1
Amine catabolic process, and PaaX-like protein: GAT86689.1, GAT86690.1, kynA, GAT87129.1, GAT87722.1
Fatty acid degradation, and Electron transfer flavoprotein domain: GAT86468.1, GAT85462.1, GAT85463.1, GAT85464.1, GAT86627.1, GAT86752.1, GAT88162.1, GAT88163.1, GAT88294.1, GAT88490.1, GAT88491.1, GAT88627.1, GAT85668.1, GAT88819.1, GAT88830.1, GAT88836.1, GAT88837.1, GAT89232.1, GAT89233.1, GAT89234.1, GAT89235.1, GAT89240.1, GAT85736.1, GAT89636.1, GAT89768.1, GAT85975.1, GAT85976.1, GAT86256.1
Mixed, incl. PaaX-like protein, and NADPH dehydrogenase YqjM-like: GAT87368.1, GAT87370.1, GAT87372.1, GAT87373.1, GAT89660.1
Fatty acid degradation, and Electron transfer flavoprotein domain: GAT86468.1, GAT85462.1, GAT85463.1, GAT85464.1, GAT86627.1, GAT86752.1, GAT88162.1, GAT88163.1, GAT88627.1, GAT85668.1, GAT88819.1, GAT88830.1, GAT88836.1, GAT88837.1, GAT89235.1, GAT89240.1, GAT85736.1, GAT89636.1, GAT89768.1, GAT85975.1, GAT85976.1, GAT86256.1
Mixed, incl. Short-chain dehydrogenase/reductase SDR, and Glyoxalase/fosfomycin resistance/dioxygenase domain: GAT86546.1, GAT86600.1, GAT86601.1, GAT86602.1, GAT86603.1, GAT88166.1, GAT88167.1, GAT88168.1, GAT88237.1, GAT88238.1, GAT88239.1, GAT88772.1, GAT88773.1, GAT88787.1, GAT89112.1, GAT89545.1, GAT89546.1, GAT85938.1
Lipid oxidation, and Enoyl-CoA hydratase/isomerase: GAT86468.1, GAT85462.1, GAT85463.1, GAT85464.1, GAT86627.1, GAT86752.1, GAT88162.1, GAT88163.1, GAT85668.1, GAT88819.1, GAT89235.1, GAT89240.1, GAT85736.1, GAT89636.1, GAT89768.1
Mixed, incl. Nitroreductase-like, and Polyol biosynthetic process: GAT88237.1, GAT88238.1, GAT88239.1, GAT88787.1, GAT89112.1, GAT85938.1
Mixed, incl. DinB superfamily, and Biotin metabolism: GAT86546.1, GAT86600.1, GAT86601.1, GAT86602.1, GAT86603.1, GAT88166.1, GAT88167.1, GAT88168.1
Mixed, incl. Protein tyrosine phosphatase activity, and Carbonate dehydratase activity: GAT86343.1, GAT86344.1, GAT86345.1, GAT86347.1, GAT86350.1, GAT86351.1, GAT86352.1, GAT86353.1, GAT86354.1, GAT86355.1, GAT86446.1, GAT86521.1, GAT85466.1, GAT85488.1, GAT87131.1, GAT87487.1, GAT87488.1, GAT85362.1, GAT87848.1, GAT89270.1, GAT89271.1, GAT89272.1, GAT89274.1, GAT89275.1, GAT89276.1, GAT89884.1, GAT89885.1, GAT89886.1
Mixed, incl. Protein tyrosine phosphatase activity, and Carbonate dehydratase activity: GAT86446.1, GAT86521.1, GAT85466.1, GAT85488.1, GAT87131.1, GAT87487.1, GAT87488.1, GAT87848.1, GAT89270.1, GAT89271.1, GAT89272.1, GAT89274.1, GAT89275.1, GAT89276.1, GAT89884.1, GAT89885.1, GAT89886.1
Mixed, incl. Protein tyrosine phosphatase activity, and Carbonate dehydratase activity: GAT86446.1, GAT86521.1, GAT85466.1, GAT85488.1, GAT87131.1, GAT87487.1, GAT87488.1, GAT87848.1, GAT89270.1, GAT89884.1, GAT89885.1, GAT89886.1
Protein tyrosine phosphatase activity: GAT85466.1, GAT85488.1, GAT87131.1, GAT87487.1, GAT89270.1
3-hydroxyacyl-CoA dehydrogenase, C-terminal, and Thiolase, conserved site: GAT85462.1, GAT85463.1, GAT85464.1, GAT86627.1, GAT88162.1, GAT88163.1, GAT85668.1, GAT89235.1, GAT89240.1, GAT85736.1
Mixed, incl. Haloacid dehalogenase-like hydrolase, and SpoU rRNA Methylase family: GAT89271.1, GAT89272.1, GAT89274.1, GAT89275.1, GAT89276.1
Mostly uncharacterized, incl. Sterol-sensing domain, and Inosine triphosphate pyrophosphatase-like: GAT86343.1, GAT86344.1, GAT86345.1, GAT86347.1, GAT86350.1, GAT86351.1, GAT86352.1, GAT86353.1, GAT86354.1, GAT86355.1, GAT85362.1
Mixed, incl. Sterol-sensing domain, and Inosine triphosphate pyrophosphatase-like: GAT86350.1, GAT86351.1, GAT86352.1, GAT86353.1, GAT86354.1, GAT86355.1
3-hydroxyacyl-CoA dehydrogenase, and Enoyl-CoA hydratase/isomerase: GAT85462.1, GAT85463.1, GAT85464.1, GAT86627.1, GAT89235.1
